Biosynthesis of unsaturated fatty acids in Corynebacterium neomassiliense
Subsystem of 2079482.3 (emmamglass/ProbioticsAndWomensHealth), a genome-scale metabolic model of Corynebacterium neomassiliense. It holds 5 reactions and 13 genes.
The model file names no subsystems; reactions are grouped by the subsystem or pathway that their identifiers have in BiGG, VMH, KEGG or MetaCyc, so a group may be only a fragment of its pathway.
Gene identifiers with a prefix, such as bgf:BC1003_3397, appear to be sequence matches in KEGG and can belong to other species.

1. rxn07573 (rxn07573_c), EC 1.1.1.-
   3-Oxostearoyl-CoA + NADPH + H+ ⇌ 3-Hydroxystearoyl-CoA + NADP  (cytosol)
   Genes: bgf:BC1003_3397 or gta:BCM27_16645 or cva:CVAR_1785 or bpar:BN117_0980 or cva:CVAR_1233 or sma:SAVERM_7259 or pmq:PM3016_4063 or psim:KR76_22670 or nmv:NITMOv2_2002 or aru:ASPU41_03545 or gar:AOZ07_14370

2. rxn07725 (rxn07725_c), EC 4.2.1.-
   (6Z,9Z,12Z,15Z,18Z,21Z)-3-Hydroxytetracosahexa-6,9,12,15,18,21- enoyl-CoA ⇌ H2O + (2E,6Z,9Z,12Z,15Z,18Z,21Z)-Tetracosahepta-2,6,9,12,15,18,21-enoyl- CoA  (cytosol)
   Genes: cva:CVAR_0287

3. rxn07724 (rxn07724_c), EC 1.3.3.6
   (2E,6Z,9Z,12Z,15Z,18Z,21Z)-Tetracosahepta-2,6,9,12,15,18,21-enoyl- CoA + FADH2 → (6Z,9Z,12Z,15Z,18Z,21Z)-Tetracosahexaenoyl-CoA + FAD  (cytosol)
   Genes: cva:CVAR_2774

4. rxn07741 (rxn07741_c), EC 4.2.1.-
   (6Z,9Z,12Z,15Z,18Z)-3-Hydroxytetracosapenta-6,9,12,15,18-enoyl-CoA ⇌ H2O + (2E,6Z,9Z,12Z,15Z,18Z)-Tetracosahexa-2,6,9,12,15,18-enoyl-CoA  (cytosol)
   Genes: cva:CVAR_0287

5. rxn07740 (rxn07740_c), EC 1.3.3.6
   (2E,6Z,9Z,12Z,15Z,18Z)-Tetracosahexa-2,6,9,12,15,18-enoyl-CoA + FADH2 → (6Z,9Z,12Z,15Z,18Z)-Tetracosapentaenoyl-CoA + FAD  (cytosol)
   Genes: cva:CVAR_2774

Genes: cva:CVAR_2774, bgf:BC1003_3397, gta:BCM27_16645, cva:CVAR_1785, bpar:BN117_0980, cva:CVAR_1233, sma:SAVERM_7259, pmq:PM3016_4063, psim:KR76_22670, nmv:NITMOv2_2002, aru:ASPU41_03545, gar:AOZ07_14370, cva:CVAR_0287